Methionine biosynthesis in Roseinatronobacter S2

Genome GCF_029581395.1 (Alphaproteobacteria); 8 of 10 orthologous groups present.

- ThrA, Homoserine dehydrogenase (COG0460; EC 1.1.1.3): P8S53_RS04360 (WP_277805942.1, 428 aa)
- MetA, Homoserine O-succinyltransferase (COG1897; EC 2.3.1.46): P8S53_RS14350 (WP_277804652.1, 305 aa)
- MetC, Cystathionine gamma-synthase (COG0626; EC 2.5.1.48): P8S53_RS05010 (WP_277806059.1, 387 aa), P8S53_RS12070 (WP_277804217.1, 393 aa), P8S53_RS15865 (WP_277804950.1, 400 aa)
- MET17, O-acetylhomoserine sulfhydrylase (COG2873; EC 2.5.1.49): P8S53_RS09750 (WP_277803776.1, 430 aa)
- MetE, Methionine synthase II (cobalamin-independent) (COG0620; EC 2.1.1.14): P8S53_RS17005 (WP_277807026.1, 367 aa)
- MetH1, Methionine synthase I (cobalamin-dependent), methyltransferase domain (COG0646; EC 2.1.1.13): P8S53_RS03355 (WP_277805754.1, 343 aa)
- MetH2, Methionine synthase I, cobalamin-binding domain (COG1410; EC 2.1.1.13): P8S53_RS07875 (WP_277806588.1, 329 aa)
- MetK, S-adenosylmethionine synthetase (COG0192; EC 2.5.1.6): P8S53_RS15045 (WP_277804788.1, 388 aa), P8S53_RS19735 (WP_277807358.1, 394 aa)
Not found in this genome: MET2 (COG2021), MetK2 (COG1812)
